Organism: Campylobacter upsaliensis. Proteins placed by automatic annotation (unreviewed entries).

Sub-pathway: D-glyceraldehyde 3-phosphate and glycerone phosphate from D-glucose
Step 2 of 4: glucose-6-phosphate isomerase (EC 5.3.1.9). Genes: pgi (CT510_02685, A0A7U8B2M4)
  alpha-D-glucose 6-phosphate = beta-D-fructose 6-phosphate [RHEA:11816]
Step 4 of 4: fructose-bisphosphate aldolase (EC 4.1.2.13). Genes: fbaA (CT510_04210, A0A5L4V699)
  beta-D-fructose 1,6-bisphosphate = D-glyceraldehyde 3-phosphate + dihydroxyacetone phosphate [RHEA:14729]

Sub-pathway: D-glyceraldehyde 3-phosphate from glycerone phosphate
Step 1 of 1: triose-phosphate isomerase (EC 5.3.1.1). Genes: CT510_05825 (A0A5M2IBA6)
  D-glyceraldehyde 3-phosphate = dihydroxyacetone phosphate [RHEA:18585]

Sub-pathway: pyruvate from D-glyceraldehyde 3-phosphate
Step 2 of 5: phosphoglycerate kinase (EC 2.7.2.3). Genes: pgk (CT510_05820, A0A5M0KEP1)
  (2R)-3-phosphoglycerate + ATP = (2R)-3-phospho-glyceroyl phosphate + ADP [RHEA:14801]
Step 3 of 5: phosphoglycerate mutase (2,3-diphosphoglycerate-dependent) (EC 5.4.2.11); phosphoglycerate mutase (2,3-diphosphoglycerate-independent) (EC 5.4.2.12). Genes: gpmI (CT510_05365, A0A5L8V428)
  (2R)-2-phosphoglycerate = (2R)-3-phosphoglycerate [RHEA:15901]
Step 4 of 5: phosphopyruvate hydratase (EC 4.2.1.11). Genes: eno (CT510_01755, A0A5L4V4Z0)
  (2R)-2-phosphoglycerate = phosphoenolpyruvate + H2O [RHEA:10164]
Step 5 of 5: pyruvate kinase (EC 2.7.1.40). Genes: pyk (CT510_06035, A0A7U8G8T7)
  pyruvate + ATP = phosphoenolpyruvate + ADP + H(+) [RHEA:18157]

Pathway: glycolysis (carbohydrate degradation) in Campylobacter upsaliensis.
